Menaquinone biosynthesis in Orthonyx spaldingii

Class: Quinol/quinone metabolism. Proteins placed by automatic annotation (unreviewed entries).

Member: 4-hydroxybenzoate polyprenyltransferase (EC 2.5.1.39). Genes: Ubiad1 (ORTSPA_R12942, A0A7K8GZN1)
  menadiol + (2E,6E,10E)-geranylgeranyl diphosphate = menaquinol-4 + diphosphate [RHEA:74083]
  all-trans-decaprenyl diphosphate + 4-hydroxybenzoate = 4-hydroxy-3-(all-trans-decaprenyl)benzoate + diphosphate [RHEA:44564]
